# Phytohormone action > signalling peptides > NCRP (non-cysteine-rich-peptide) category > phytosulfokine activity > pythosulfokine peptide receptor (PSKR)

Organism: Punica granatum
Source: MapMan bin assignment (PLAZA 5.0)

Genes assigned to this bin (2):
- PGR044G0811
- PGR083G2473

Identifier: 11.10.1.2.2
Parent bin: Phytohormone action > signalling peptides > NCRP (non-cysteine-rich-peptide) category > phytosulfokine activity
